Organism: Manihot esculenta
Source: MapMan bin assignment (MapMan store resource 540)

Genes assigned to this bin (2):
- LOC110600073 (lysophospholipid acyltransferase 1)
- LOC110609945 (lysophospholipid acyltransferase 1)

MapMan bin: Lipid metabolism > glycerolipid metabolism > phosphatidylcholine biosynthesis > acyl-CoA:lysophosphatidylcholine acyltransferase
Identifier: 5.2.5.6
Parent bin: Lipid metabolism > glycerolipid metabolism > phosphatidylcholine biosynthesis
